UMP biosynthesis via de novo pathway in Vibrio comitans NBRC 102076

Class: Pyrimidine metabolism. Proteins placed by automatic annotation (unreviewed entries).

Sub-pathway: (S)-dihydroorotate from bicarbonate
Step 1 of 3: carbamoyl-phosphate synthase (glutamine-hydrolyzing) (EC 6.3.5.5); glutaminase (EC 3.5.1.2). Genes: carA (VCO01S_15050, A0A4Y3IML0)
  hydrogencarbonate + L-glutamine + 2 ATP + H2O = carbamoyl phosphate + L-glutamate + 2 ADP + phosphate + 2 H(+) [RHEA:18633]
  L-glutamine + H2O = L-glutamate + NH4(+) [RHEA:15889]
Step 1 of 3: carbamoyl-phosphate synthase (glutamine-hydrolyzing) (EC 6.3.5.5); carbamoyl-phosphate synthase (ammonia) (EC 6.3.4.16). Genes: carB (VCO01S_15040, A0A4Y3ILF4)
  hydrogencarbonate + L-glutamine + 2 ATP + H2O = carbamoyl phosphate + L-glutamate + 2 ADP + phosphate + 2 H(+) [RHEA:18633]
  hydrogencarbonate + NH4(+) + 2 ATP = carbamoyl phosphate + 2 ADP + phosphate + 2 H(+) [RHEA:18029]
Step 2 of 3: aspartate carbamoyltransferase (EC 2.1.3.2). Genes: pyrB (VCO01S_35660, A0A4Y3IS86)
  carbamoyl phosphate + L-aspartate = N-carbamoyl-L-aspartate + phosphate + H(+) [RHEA:20013]
Step 3 of 3: dihydroorotase (EC 3.5.2.3). Genes: pyrC (VCO01S_19780, A0A4Y3INW3)
  (S)-dihydroorotate + H2O = N-carbamoyl-L-aspartate + H(+) [RHEA:24296]

Sub-pathway: orotate from (S)-dihydroorotate (quinone route)
Step 1 of 1: dihydroorotate dehydrogenase (quinone) (EC 1.3.5.2). Genes: pyrD (VCO01S_21050, A0A4Y3IP80)
  (S)-dihydroorotate + a quinone = orotate + a quinol [RHEA:30187]

Sub-pathway: UMP from orotate
Step 1 of 2: orotate phosphoribosyltransferase (EC 2.4.2.10). Genes: pyrE (VCO01S_33450, A0A4Y3ISQ0)
  orotidine 5'-phosphate + diphosphate = orotate + 5-phospho-alpha-D-ribose 1-diphosphate [RHEA:10380]
Step 2 of 2: orotidine-5'-phosphate decarboxylase (EC 4.1.1.23). Genes: pyrF (VCO01S_30340, A0A4Y3IQN7)
  orotidine 5'-phosphate + H(+) = UMP + CO2 [RHEA:11596]
